Organism: Aegilops tauschii
Source: MapMan bin assignment (PLAZA 5.0)

Genes assigned to this bin (8):
AET1Gv20719900 AET1Gv20722800 AET2Gv20951800 AET3Gv20205000 AET3Gv20773700 AET3Gv21261200 AET4Gv20458500 AET7Gv20329400

MapMan bin: Protein modification > phosphorylation > TKL protein kinase superfamily > LRR-VIII protein kinase families > protein kinase (LRR-VIII-1)
Identifier: 18.4.1.8.1
Parent bin: Protein modification > phosphorylation > TKL protein kinase superfamily > LRR-VIII protein kinase families
